Organism: Ipomoea triloba

Inferred computationally, by protein orthology, from the curated rice pathway; names of forms and residue numbers follow that pathway's proteins.

Steps:

Reaction 1: Pyridoxal kinase
ATP + PXL → ADP + PXLP
Compartment: cytosol
Enzyme or catalyst: LOC116014408, pyridoxal kinase activity (EC 2.7.1.35)
Where:
  PXL = pyridoxal
  PXLP = pyridoxal 5'-phosphate(2-)

Participating genes (1): LOC116014408

Pathway: Pyridoxamine anabolism
Plant Reactome R-ITR-1119303

Part of: Cofactor biosyntheses